Menaquinone biosynthesis in Halomonas halmophila

Class: Quinol/quinone metabolism. Proteins placed by automatic annotation (unreviewed entries).

Sub-pathway: menaquinol from 1,4-dihydroxy-2-naphthoate
Step 2 of 2: demethylmenaquinone methyltransferase (EC 2.1.1.163); 2-methoxy-6-polyprenyl-1,4-benzoquinol methylase (EC 2.1.1.201). Genes: ubiE (HHA01_00410, A0A4Y4EZR7)
  a 2-demethylmenaquinol + S-adenosyl-L-methionine = a menaquinol + S-adenosyl-L-homocysteine + H(+) [RHEA:42640]
  a 2-methoxy-6-(all-trans-polyprenyl)benzene-1,4-diol + S-adenosyl-L-methionine = a 5-methoxy-2-methyl-3-(all-trans-polyprenyl)benzene-1,4-diol + S-adenosyl-L-homocysteine + H(+) [RHEA:28286]
